One subsystem of EMBL GEMs Aquimarina longa SW024, a genome-scale metabolic model of Aquimarina longa SW024: 5 reactions and 2 genes.
The model file names no subsystems; reactions are grouped by the subsystem or pathway that their identifiers have in BiGG, VMH, KEGG or MetaCyc, so a group may be only a fragment of its pathway.

1. 6-phospho-beta-galactosidase
   H2O + Lactose-6-phosphate => D-Glucose + D-Galactose 6-phosphate  (cytosol)
   Genes: WP_062056191.1

2. Galactose-6-phosphate isomerase
   D-Galactose 6-phosphate <=> D-Tagatose 6-phosphate  (cytosol)

3. Galactose 1 phosphate uridylyltransferase, EC 2.7.7.64
   Alpha-D-Galactose 1-phosphate + H+ + UTP <=> Diphosphate + UDPgalactose  (cytosol)
   Genes: WP_062062616.1

4. Beta-glucuronidase (tryptophanyl)
   H2O + Tryptophanyl-beta-D-glucuronide => D-Glucuronate + H+ + L-Tryptophan  (cytosol)

5. Glucuronosyltransferase (tryptophanyl)
   L-Tryptophan + UDP-D-glucuronate <=> UDP + Tryptophanyl-beta-D-glucuronide  (cytosol)

Subsystem: Galactose metabolism